MapMan bin: Protein biosynthesis > ribosome biogenesis > large ribosomal subunit (LSU) > LSU processome > pre-60S ribosomal subunit nuclear assembly > assembly factor (NOP15)
Species: Aquilegia oxysepala
Database: MapMan bin assignment (PLAZA 5.0)
Identifier: 17.1.2.2.1.7
Parent bin: Protein biosynthesis > ribosome biogenesis > large ribosomal subunit (LSU) > LSU processome > pre-60S ribosomal subunit nuclear assembly

Genes assigned to this bin (1):
- Aqoxy1G00240
